EMBL GEMs Streptococcus macacae NCTC 11558: Transport, Outer Membrane
Organism: Streptococcus macacae NCTC 11558
6 reactions and 1 gene.
The model file names no subsystems; reactions are grouped by the subsystem or pathway that their identifiers have in BiGG, VMH, KEGG or MetaCyc, so a group may be only a fragment of its pathway.

reaction | equation | compartment | EC | gene rule | PMID
4HBALDtex: 4-hydroxybenzaldehyde transport via diffusion (extracellular to periplasm) | 4-Hydroxybenzaldehyde [extracellular space] ⇌ 4-Hydroxybenzaldehyde [periplasm] | several | - | - | -
4HBZtex: 4-Hydroxybenzoate transport (extracellular) | 4-Hydroxybenzoate [extracellular space] ⇌ 4-Hydroxybenzoate [periplasm] | several | - | - | -
BZALtex: Benzaldehyde transport via diffusion (Extra-organism to periplasm) | Benzaldehyde [periplasm] ⇌ Benzaldehyde [extracellular space] | several | - | - | -
CPGNtonex: Coprogen transport via ton system (extracellular) | Coprogen [extracellular space] + H+ [periplasm] → H+ [cytosol] + Coprogen [periplasm] | several | - | - | -
FEENTERtonex: Fe-enterobactin transport via ton system (extracellular) | Fe-enterobactin [extracellular space] + H+ [periplasm] → H+ [cytosol] + Fe-enterobactin [periplasm] | several | - | - | -
HPAtex: 4-hydroxyphenylacetate transport via diffusion (extracellular to periplasm) | 4-Hydroxyphenylacetate [extracellular space] ⇌ 4-Hydroxyphenylacetate [periplasm] | several | - | WP_003081413.1 | -